# MLOC_58026 targets

Organism: Hordeum vulgare
Source: PlantRegMap
Method: promoter scan with the factor's binding motif, no further support

Genes with the motif in their promoter (114):
MLOC_11203 MLOC_1160 MLOC_11896 MLOC_12193 MLOC_12442 MLOC_12570 MLOC_13047 MLOC_13280 MLOC_13441 MLOC_13901 MLOC_14041 MLOC_14191 MLOC_14436 MLOC_14750 MLOC_14779 MLOC_14934 MLOC_14970 MLOC_15706 MLOC_17139 MLOC_18292 MLOC_18537 MLOC_18907 MLOC_19031 MLOC_19119 MLOC_19134
MLOC_22264 MLOC_22570 MLOC_24045 MLOC_32935 MLOC_3345 MLOC_33935 MLOC_35931 MLOC_37304 MLOC_37863 MLOC_37956 MLOC_38035 MLOC_39134 MLOC_39160 MLOC_3966 MLOC_39940 MLOC_41224 MLOC_44 MLOC_44175 MLOC_4458 MLOC_45157 MLOC_4551 MLOC_4655 MLOC_51209 MLOC_51505 MLOC_5191
MLOC_52167 MLOC_5294 MLOC_5364 MLOC_53698 MLOC_53738 MLOC_54592 MLOC_54674 MLOC_54675 MLOC_55185 MLOC_55204 MLOC_5521 MLOC_55676 MLOC_56157 MLOC_56230 MLOC_56712 MLOC_57716 MLOC_57745 MLOC_58309 MLOC_58759 MLOC_59107 MLOC_59245 MLOC_59580 MLOC_6006 MLOC_6164 MLOC_61799
MLOC_61883 MLOC_62433 MLOC_63732 MLOC_64728 MLOC_64846 MLOC_64857 MLOC_65356 MLOC_65640 MLOC_65788 MLOC_66205 MLOC_66327 MLOC_66375 MLOC_66422 MLOC_66849 MLOC_67112 MLOC_67221 MLOC_67327 MLOC_67945 MLOC_68710 MLOC_69449 MLOC_69524 MLOC_70539 MLOC_70966 MLOC_7185 MLOC_72217
MLOC_72239 MLOC_72728 MLOC_73464 MLOC_7371 MLOC_74542 MLOC_75188 MLOC_76666 MLOC_77043 MLOC_78559 MLOC_7892 MLOC_81236 MLOC_81833 MLOC_9291 MLOC_9518
